Gluconeogenesis in Dicrurus megarhynchus

Class: Carbohydrate biosynthesis. Proteins placed by automatic annotation (unreviewed entries).

Member: phosphoenolpyruvate carboxykinase (GTP) (EC 4.1.1.32). Genes: Pck1 (DICMEG_R13805, A0A7K9Z6G5)
  oxaloacetate + GTP = phosphoenolpyruvate + GDP + CO2 [RHEA:10388]
  L-seryl-[protein] + GTP = O-phospho-L-seryl-[protein] + GDP + H(+) [RHEA:64020]
Member: fructose-bisphosphatase (EC 3.1.3.11). Genes: Fbp2 (DICMEG_R10271, A0A7K9ZU45), Fbp1 (DICMEG_R10270, A0A7L0A225)
  beta-D-fructose 1,6-bisphosphate + H2O = beta-D-fructose 6-phosphate + phosphate [RHEA:11064]
Member: glucose-6-phosphatase (EC 3.1.3.9). Genes: G6pc (DICMEG_R04504, A0A7K9ZX52), G6pc2 (DICMEG_R08053, A0A7L0AB42)
  D-glucose 6-phosphate + H2O = D-glucose + phosphate [RHEA:16689]
Member: triose-phosphate isomerase (EC 5.3.1.1); methylglyoxal synthase (EC 4.2.3.3). Genes: Tpi1 (DICMEG_R13962, A0A7K9ZP27)
  D-glyceraldehyde 3-phosphate = dihydroxyacetone phosphate [RHEA:18585]
  dihydroxyacetone phosphate = methylglyoxal + phosphate [RHEA:17937]
